Organism: Cedecea davisae DSM 4568
Category: Metabolic
Propagated by homology from PW002072

Reactions among these elements:
1. Adenosine monophosphate + Pyrophosphate <=> Adenine + Phosphoribosyl pyrophosphate; enzyme: Adenine phosphoribosyltransferase, adenine phosphoribosyltransferase
2. Adenosine + Water => β-D-ribofuranose + Adenine; enzyme: riboflavin synthase

Proteins:
Sugar efflux transporter A; riboflavin synthase; Adenine phosphoribosyltransferase; uridine phosphorylase

Genes in the diagram:
HMPREF0201_00527, HMPREF0201_00437, HMPREF0201_01782, apt, HMPREF0201_04867

Compounds and other labels in the diagram:
Adenine; Adenosine; Adenosine monophosphate; D-Ribose 5-phosphate; Hydrogen Ion; Magnesium; Phosphoribosyl pyrophosphate; Pyrophosphate; Water; β-D-ribofuranose

Summary:
Adenosine is first incorporated into the cytosol through either a nupG or a nupC transporter. Once in the cytosol, adenosine is degraded into adenine by reacting with a water and a adenosine nucleosidase, releasing a D-ribofuranose and a adenine. The adenine then reacts with a PRPP through a adenine phosphoribosyltransferase resulting in the release of a pyrophosphate and an AMP . The AMP in turn reacts with a water molecule through a AMP nucleosidase resulting in the release of a D-ribofuranose 5-phosphate and a adenine.

Pathway: Adenine and Adenosine Salvage III (PW548983)